Organism: Oryza glaberrima
Source: PlantRegMap
Method: promoter motif matches that lie in conserved elements or pass the FunTFBS conservation filter

Targets with a functional binding site (FunTFBS) (63):
EPlOGLG00000033297, EPlOGLG00000013082, ORGLA03G0332500, ORGLA04G0168800, ORGLA02G0014900, ORGLA05G0168500, ORGLA07G0018900, ORGLA02G0130200, ORGLA11G0019300, ORGLA04G0171700, EPlOGLG00000015183, ORGLA07G0142800, ORGLA02G0232100, ORGLA02G0297400, EPlOGLG00000025137, ORGLA10G0166500, EPlOGLG00000010249, ORGLA05G0030300, EPlOGLG00000029960, EPlOGLG00000030851, EPlOGLG00000004281, ORGLA07G0170400, EPlOGLG00000023780, EPlOGLG00000029964, ORGLA01G0099200,
EPlOGLG00000001885, ORGLA01G0182400, ORGLA01G0054400, EPlOGLG00000000913, EPlOGLG00000037924, ORGLA05G0221200, EPlOGLG00000033501, EPlOGLG00000040418, EPlOGLG00000032675, ORGLA02G0014700, EPlOGLG00000030253, ORGLA02G0295400, ORGLA07G0170300, ORGLA08G0154900, EPlOGLG00000014753, ORGLA01G0055400, ORGLA05G0175200, ORGLA05G0134400, ORGLA03G0043200, ORGLA02G0156400, EPlOGLG00000004914, EPlOGLG00000009032, ORGLA04G0207500, ORGLA01G0228700, ORGLA03G0161800,
EPlOGLG00000001900, ORGLA10G0018800, EPlOGLG00000012691, ORGLA01G0390500, ORGLA07G0202700, EPlOGLG00000017995, ORGLA05G0183700, ORGLA06G0189000, EPlOGLG00000015303, ORGLA12G0043300, ORGLA03G0393700, EPlOGLG00000019008, ORGLA01G0321700

Targets with a motif in a conserved element (190):
EPlOGLG00000000168, EPlOGLG00000000846, EPlOGLG00000000861, EPlOGLG00000000954, EPlOGLG00000001158, EPlOGLG00000001274, EPlOGLG00000001711, EPlOGLG00000001837, EPlOGLG00000003840, EPlOGLG00000003874, EPlOGLG00000004878, EPlOGLG00000006468, EPlOGLG00000006899, EPlOGLG00000008076, EPlOGLG00000008902, EPlOGLG00000009002, EPlOGLG00000009299, EPlOGLG00000009679, EPlOGLG00000009867, EPlOGLG00000009903, EPlOGLG00000010097, EPlOGLG00000011020, EPlOGLG00000011428, EPlOGLG00000011484, EPlOGLG00000012078,
EPlOGLG00000012493, EPlOGLG00000012506, EPlOGLG00000013530, EPlOGLG00000013779, EPlOGLG00000014132, EPlOGLG00000014809, EPlOGLG00000014875, EPlOGLG00000014950, EPlOGLG00000014985, EPlOGLG00000015407, EPlOGLG00000016139, EPlOGLG00000016164, EPlOGLG00000016645, EPlOGLG00000018076, EPlOGLG00000018922, EPlOGLG00000018923, EPlOGLG00000019402, EPlOGLG00000019676, EPlOGLG00000020177, EPlOGLG00000020891, EPlOGLG00000020987, EPlOGLG00000022078, EPlOGLG00000022701, EPlOGLG00000023897, EPlOGLG00000025035,
EPlOGLG00000025366, EPlOGLG00000025640, EPlOGLG00000025668, EPlOGLG00000026281, EPlOGLG00000026697, EPlOGLG00000027052, EPlOGLG00000027789, EPlOGLG00000028234, EPlOGLG00000028425, EPlOGLG00000028648, EPlOGLG00000029332, EPlOGLG00000029427, EPlOGLG00000029773, EPlOGLG00000030010, EPlOGLG00000030191, EPlOGLG00000031545, EPlOGLG00000031958, EPlOGLG00000031962, EPlOGLG00000031986, EPlOGLG00000031988, EPlOGLG00000032577, EPlOGLG00000033018, EPlOGLG00000033272, EPlOGLG00000033913, EPlOGLG00000034826,
EPlOGLG00000034927, EPlOGLG00000035069, EPlOGLG00000035824, EPlOGLG00000035973, EPlOGLG00000036034, EPlOGLG00000036439, EPlOGLG00000036537, EPlOGLG00000038790, EPlOGLG00000038881, EPlOGLG00000039048, EPlOGLG00000039236, EPlOGLG00000040157, ORGLA01G0027500, ORGLA01G0042500, ORGLA01G0059700, ORGLA01G0063400, ORGLA01G0069700, ORGLA01G0073700, ORGLA01G0094400, ORGLA01G0125400, ORGLA01G0150800, ORGLA01G0207600, ORGLA01G0231500, ORGLA01G0289600, ORGLA01G0336800,
ORGLA01G0337800, ORGLA01G0340400, ORGLA01G0359300, ORGLA01G0367700, ORGLA01G0380000, ORGLA02G0013800, ORGLA02G0074200, ORGLA02G0084900, ORGLA02G0154500, ORGLA02G0195700, ORGLA02G0254800, ORGLA02G0267200, ORGLA02G0321700, ORGLA02G0323900, ORGLA02G0324700, ORGLA02G0326700, ORGLA02G0331500, ORGLA02G0331600, ORGLA03G0020200, ORGLA03G0026600, ORGLA03G0041700, ORGLA03G0053300, ORGLA03G0102900, ORGLA03G0115300, ORGLA03G0130100,
ORGLA03G0130300, ORGLA03G0130700, ORGLA03G0149600, ORGLA03G0166500, ORGLA03G0290100, ORGLA03G0301800, ORGLA03G0358200, ORGLA03G0401500, ORGLA03G0414100, ORGLA04G0056800, ORGLA04G0116900, ORGLA04G0165500, ORGLA04G0176600, ORGLA04G0211000, ORGLA05G0044400, ORGLA05G0089100, ORGLA05G0092800, ORGLA05G0109100, ORGLA05G0159200, ORGLA05G0163200, ORGLA05G0168300, ORGLA05G0169500, ORGLA05G0211200, ORGLA05G0222100, ORGLA05G0226600,
ORGLA05G0228500, ORGLA06G0072500, ORGLA06G0097800, ORGLA06G0152000, ORGLA06G0157100, ORGLA06G0236400, ORGLA07G0019900, ORGLA07G0031000, ORGLA07G0036700, ORGLA07G0042100, ORGLA07G0057900, ORGLA07G0076400, ORGLA07G0195600, ORGLA07G0210200, ORGLA07G0264200, ORGLA07G0264500, ORGLA08G0097900, ORGLA08G0110100, ORGLA08G0148400, ORGLA08G0151700, ORGLA08G0152800, ORGLA09G0040600, ORGLA09G0057300, ORGLA09G0087300, ORGLA09G0101400,
ORGLA09G0130300, ORGLA09G0132100, ORGLA10G0041600, ORGLA10G0065400, ORGLA10G0141300, ORGLA11G0048500, ORGLA11G0049100, ORGLA11G0071600, ORGLA11G0071700, ORGLA11G0136100, ORGLA11G0209600, ORGLA12G0049400, ORGLA12G0072300, ORGLA12G0115000, ORGLA12G0184300

Regulon: ORGLA09G0105800 targets
